Organism: Fusarium oligoseptatum. Proteins placed by automatic annotation (unreviewed entries).

Sub-pathway: L-alpha-aminoadipate from 2-oxoglutarate
Step 1 of 5: homocitrate synthase (EC 2.3.3.14). Genes: CEP52_009204 (A0A428TE21)
  acetyl-CoA + 2-oxoglutarate + H2O = (2R)-homocitrate + CoA + H(+) [RHEA:12929]
Step 3 of 5: homoaconitate hydratase (EC 4.2.1.36). Genes: CEP52_014351 (A0A428SMR3), CEP52_006927 (A0A428TQL0)
  (2R,3S)-homoisocitrate = cis-homoaconitate + H2O [RHEA:15485]

Sub-pathway: L-lysine from L-alpha-aminoadipate (fungal route)
Step 1 of 3: L-aminoadipate-semialdehyde dehydrogenase (EC 1.2.1.31); L-2-aminoadipate reductase (EC 1.2.1.95). Genes: CEP52_008557 (A0A428THE1)
  (S)-2-amino-6-oxohexanoate + NADP(+) + H2O = L-2-aminoadipate + NADPH + 2 H(+) [RHEA:12304]
  (S)-2-amino-6-oxohexanoate + NAD(+) + H2O = L-2-aminoadipate + NADH + 2 H(+) [RHEA:12308]
  (S)-2-amino-6-oxohexanoate + AMP + diphosphate + NADP(+) = L-2-aminoadipate + NADPH + ATP + H(+) [RHEA:46936]
Step 3 of 3: saccharopine dehydrogenase (NAD(+), L-lysine-forming) (EC 1.5.1.7). Genes: CEP52_002449 (A0A428UDU7)
  L-saccharopine + NAD(+) + H2O = L-lysine + 2-oxoglutarate + NADH + H(+) [RHEA:12440]

Pathway: L-lysine biosynthesis via AAA pathway (amino-acid biosynthesis) in Fusarium oligoseptatum.
